Pathway: Pyruvate metabolism - Peribacillus frigoritolerans
KEGG pathway pfri00620
Organism: Peribacillus frigoritolerans (Prokaryotes > Bacteria > Bacilli > Peribacillus)
The steps and any description are KEGG's general ones. This genome's genes are matched to them by orthology.
Class: Metabolism > Carbohydrate metabolism

Pyruvate oxidation, pyruvate => acetyl-CoA (module M00307, complete in this genome)
1. Pyruvate + Thiamin diphosphate => 2-(alpha-Hydroxyethyl)thiamine diphosphate. Pyruvate + Thiamin diphosphate <=> 2-(alpha-Hydroxyethyl)thiamine diphosphate + CO2 (R00014, EC 1.2.4.1). Catalysed by pyruvate dehydrogenase E1 component subunit alpha: pdhA (L8956_07580); pyruvate dehydrogenase E1 component subunit beta: L8956_07585.
2. 2-(alpha-Hydroxyethyl)thiamine diphosphate + Enzyme N6-(lipoyl)lysine <=> [Dihydrolipoyllysine-residue acetyltransferase] S-acetyldihydrolipoyllysine + Thiamin diphosphate (R03270, EC 1.2.4.1). Catalysed by pyruvate dehydrogenase E1 component subunit alpha: pdhA; pyruvate dehydrogenase E1 component subunit beta: L8956_07585.
3. [Dihydrolipoyllysine-residue acetyltransferase] S-acetyldihydrolipoyllysine <=> Acetyl-CoA + Enzyme N6-(dihydrolipoyl)lysine. Acetyl-CoA + Enzyme N6-(dihydrolipoyl)lysine <=> CoA + [Dihydrolipoyllysine-residue acetyltransferase] S-acetyldihydrolipoyllysine (R02569, EC 2.3.1.12). Catalysed by pyruvate dehydrogenase E2 component (dihydrolipoyllysine-residue acetyltransferase): L8956_07590, L8956_12525.
* Alternative to steps 1-3: Pyruvate => Acetyl-CoA. Pyruvate + CoA + NAD+ <=> Acetyl-CoA + CO2 + NADH + H+ (R00209, EC 1.2.1.104). Catalysed by pyruvate dehydrogenase E1 component subunit alpha: pdhA; pyruvate dehydrogenase E1 component subunit beta: L8956_07585; dihydrolipoyl dehydrogenase: lpdA (L8956_05730), lpdA (L8956_07595), lpdA (L8956_12530), lpdA (L8956_16745); pyruvate dehydrogenase E2 component (dihydrolipoyllysine-residue acetyltransferase): L8956_07590, L8956_12525. Alternatively: 2 Reduced ferredoxin + Acetyl-CoA + CO2 + 2 H+ <=> 2 Oxidized ferredoxin + Pyruvate + CoA (R01196, EC 1.2.7.11). Catalysed by 2-oxoglutarate/2-oxoacid ferredoxin oxidoreductase subunit alpha: L8956_08665; 2-oxoglutarate/2-oxoacid ferredoxin oxidoreductase subunit beta: L8956_08670.
4. Enzyme N6-(dihydrolipoyl)lysine <=> Enzyme N6-(lipoyl)lysine. Enzyme N6-(dihydrolipoyl)lysine + NAD+ <=> Enzyme N6-(lipoyl)lysine + NADH + H+ (R07618, EC 1.8.1.4). Catalysed by dihydrolipoyl dehydrogenase: lpdA.

Phosphate acetyltransferase-acetate kinase pathway, acetyl-CoA => acetate (module M00579, complete in this genome)
1. Acetyl-CoA <=> Acetyl phosphate. Acetyl-CoA + Orthophosphate <=> CoA + Acetyl phosphate (R00230, EC 2.3.1.8). Catalysed by phosphate acetyltransferase: pta (L8956_25885).
2. Acetyl phosphate <=> Acetate. ATP + Acetate <=> ADP + Acetyl phosphate (R00315, EC 2.7.2.1). Catalysed by acetate kinase: L8956_18925.

Further reactions
* Oxaloacetate <=> (S)-Malate. (S)-Malate + NAD+ <=> Oxaloacetate + NADH + H+ (R00342, EC 1.1.1.37). Catalysed by malate dehydrogenase: mdh (L8956_18775).
* Phosphoenolpyruvate => Pyruvate. ATP + Pyruvate <=> ADP + Phosphoenolpyruvate (R00200, EC 2.7.1.40). Catalysed by pyruvate kinase: pyk (L8956_18815).
* Acetate <=> Acetyl adenylate. ATP + Acetate <=> Diphosphate + Acetyl adenylate (R00316, EC 6.2.1.1). Catalysed by acetyl-CoA synthetase: L8956_19010, acsA (L8956_19070).
* Acetyl adenylate <=> Acetyl-CoA. Acetyl adenylate + CoA <=> AMP + Acetyl-CoA (R00236, EC 6.2.1.1). Catalysed by acetyl-CoA synthetase: L8956_19010, acsA.
* Acetyl-CoA => Acetoacetyl-CoA. 2 Acetyl-CoA <=> CoA + Acetoacetyl-CoA (R00238, EC 2.3.1.9). Catalysed by acetyl-CoA C-acetyltransferase: L8956_04580, L8956_10190, L8956_10200, L8956_10355, L8956_20285, L8956_20375, L8956_25800.
* Acetyl-CoA => (S)-Malate. (S)-Malate + CoA <=> Acetyl-CoA + H2O + Glyoxylate (R00472, EC 2.3.3.9). Catalysed by malate synthase: L8956_05395, aceB (L8956_18805).
* (S)-Malate <=> Pyruvate. (S)-Malate + NAD+ <=> Pyruvate + CO2 + NADH + H+ (R00214, EC 1.1.1.38). Catalysed by malate dehydrogenase (oxaloacetate-decarboxylating): L8956_07180, L8956_18840.
* Pyruvate => Oxaloacetate. ATP + Pyruvate + HCO3- <=> ADP + Orthophosphate + Oxaloacetate (R00344, EC 6.4.1.1). Catalysed by pyruvate carboxylase: pyc (L8956_07740).
* Acetate <=> Acetyl-CoA. Succinyl-CoA + Acetate <=> Acetyl-CoA + Succinate (R10343, EC 2.8.3.18). Catalysed by succinyl-CoA:acetate CoA-transferase: L8956_02970.
* Acetyl-CoA => Malonyl-CoA. ATP + Acetyl-CoA + HCO3- <=> ADP + Orthophosphate + Malonyl-CoA (R00742, EC 6.4.1.2). Catalysed by acetyl-CoA carboxylase, biotin carboxylase subunit: accC (L8956_10640), L8956_11930, accC (L8956_16835); acetyl-CoA carboxylase carboxyl transferase subunit alpha: accA (L8956_18825); acetyl-CoA carboxylase carboxyl transferase subunit beta: accD (L8956_18830); acetyl-CoA carboxylase biotin carboxyl carrier protein: accB (L8956_10645), L8956_11935, accB (L8956_16840).
* Acetyl-CoA => alpha-Isopropylmalate. alpha-Isopropylmalate + CoA <=> Acetyl-CoA + 3-Methyl-2-oxobutanoic acid + H2O (R01213, EC 2.3.3.13). Catalysed by 2-isopropylmalate synthase: L8956_18360.
* (R)-Lactate => Pyruvate. (R)-Lactate + 2 Ferricytochrome c <=> Pyruvate + 2 Ferrocytochrome c + 2 H+ (R00197, EC 1.1.2.4). Catalysed by D-lactate dehydrogenase (cytochrome): L8956_04975, L8956_12575.
* Oxaloacetate <=> Phosphoenolpyruvate. ATP + Oxaloacetate <=> ADP + Phosphoenolpyruvate + CO2 (R00341, EC 4.1.1.49). Catalysed by phosphoenolpyruvate carboxykinase (ATP): pckA (L8956_23510).
* Phosphoenolpyruvate => Pyruvate. Nucleoside triphosphate + Pyruvate <=> NDP + Phosphoenolpyruvate (R02320, EC 2.7.1.40). Catalysed by pyruvate kinase: pyk.
* (S)-Malate <=> Fumarate. (S)-Malate <=> Fumarate + H2O (R01082, EC 4.2.1.2). Catalysed by fumarate hydratase, class I: L8956_03235; fumarate hydratase, class II: fumC (L8956_05850).
* (S)-Malate <=> Oxaloacetate. (S)-Malate + FAD <=> Oxaloacetate + FADH2 (R01257, EC 1.1.5.4). Catalysed by malate dehydrogenase (quinone): L8956_03305.
* (S)-Lactate <=> Pyruvate. (S)-Lactate + NAD+ <=> Pyruvate + NADH + H+ (R00703, EC 1.1.1.27). Catalysed by L-lactate dehydrogenase: L8956_09220.
* Acetaldehyde <=> Acetyl-CoA. Acetaldehyde + CoA + NAD+ <=> Acetyl-CoA + NADH + H+ (R00228, EC 1.2.1.10). Catalysed by acetaldehyde/propanal dehydrogenase: L8956_11385.
* Acetaldehyde <=> Acetate. Acetaldehyde + NAD+ + H2O <=> Acetate + NADH + H+ (R00710, EC 1.2.1.3). Catalysed by aldehyde dehydrogenase (NAD+): L8956_05470, L8956_06970, L8956_13560.
* Ethanol <=> Acetaldehyde. Ethanol + NAD+ <=> Acetaldehyde + NADH + H+ (R00754, EC 1.1.1.1). Catalysed by S-(hydroxymethyl)glutathione dehydrogenase / alcohol dehydrogenase: L8956_04270; alcohol dehydrogenase, propanol-preferring: adhP (L8956_02520).
* (R)-S-Lactoylglutathione => (R)-Lactate. (R)-S-Lactoylglutathione + H2O <=> Glutathione + (R)-Lactate (R01736, EC 3.1.2.6). Catalysed by hydroxyacylglutathione hydrolase: L8956_17030.
* Methylglyoxal <=> (S)-Lactaldehyde. (S)-Lactaldehyde + NADP+ <=> Methylglyoxal + NADPH + H+ (R02260, EC 1.1.1.283). Catalysed by methylglyoxal/glyoxal reductase: L8956_05010, L8956_19465.
* (R)-S-Lactoylglutathione <=> Methylglyoxal. (R)-S-Lactoylglutathione <=> Glutathione + Methylglyoxal (R02530, EC 4.4.1.5). Catalysed by lactoylglutathione lyase: L8956_12450, L8956_24000.

Other genes on the map
* L8956_10720: D-glycerate dehydrogenase [K00090; EC 1.1.1.79, 1.1.1.81, 1.1.1.215]
* L8956_20760: D-glycerate dehydrogenase [K00090; EC 1.1.1.79, 1.1.1.81, 1.1.1.215]

Modules complete in this genome
* Phosphate acetyltransferase-acetate kinase pathway, acetyl-CoA => acetate (M00579)
* Pyruvate oxidation, pyruvate => acetyl-CoA (M00307)
